# Parkinson's disease 15

Organism: Mus musculus
Source: Rat Genome Database disease ontology annotations
Evidence codes: ISO sequence orthology

An early-onset Parkinson's disease that has material basis in mutation in the FBXO7 gene on chromosome 22q12.3.

Genes annotated directly (1):
- Fbxo7 (F-box protein 7): ISO from OMIM; ISO from ClinVar PMID:16199547; ISO from CTD PMID:25029497

Identifier: DOID:0060372
Synonyms: autosomal recessive early-onset Parkinson's disease 15; autosomal recessive early-onset Parkinson disease 15; pallido-pyramidal disease; pallido-pyramidal syndrome; pallidopyramidal syndrome; PARK15
Parent terms: is a autosomal recessive disease; is a early-onset Parkinson's disease; is a syndrome; is a blepharospasm
